One subsystem of EMBL GEMs Neptuniibacter caesariensis MED92, a genome-scale metabolic model of Neptuniibacter caesariensis MED92: 3 reactions and 2 genes.
The model file names no subsystems; reactions are grouped by the subsystem or pathway that their identifiers have in BiGG, VMH, KEGG or MetaCyc, so a group may be only a fragment of its pathway.

reaction | equation | compartment | EC | gene rule | PMID
Acyl-CoA dehydrogenase (butanoyl-CoA) | Crotonoyl-CoA + H+ + NADH => Butanoyl-CoA + NAD+ | cytosol | 1.3.99.2 | WP_007021697.1 | -
Acyl-CoA dehydrogenase (hexanoyl-CoA) | H+ + Trans-Hex-2-enoyl-CoA + NADH => Hexanoyl-CoA (n-C6:0CoA) + NAD+ | cytosol | 1.3.1.44 | WP_007021697.1 | -
Fatty acid  CoA ligase  tetradecanoate | ATP + CoA + Tetradecanoate (n-C14:0) => AMP + Diphosphate + Tetradecanoyl-CoA (n-C14:0CoA) | cytosol | - | WP_007021674.1 | -

Genes: WP_007021697.1, WP_007021674.1

Subsystem: Fatty Acid Degradation